Lysosome - Deinococcus metallilatus
KEGG pathway dmb04142
Organism: Deinococcus metallilatus (Prokaryotes > Bacteria > Deinococcota > Deinococcus)
The steps and any description are KEGG's general ones. This genome's genes are matched to them by orthology.
Class: Cellular Processes > Transport and catabolism

Lysosomes are membrane-delimited organelles in animal cells serving as the cell's main digestive compartment to which all sorts of macromolecules are delivered for degradation. They contain more than 40 hydrolases in an acidic environment (pH of about 5). After synthesis in the ER, lysosomal enzymes are decorated with mannose-6-phosphate residues, which are recognized by mannose-6-phosphate receptors in the trans-Golgi network. They are packaged into clathrin-coated vesicles and are transported to late endosomes. Substances for digestion are acquired by the lysosomes via a series of processes including endocytosis, phagocytosis, and autophagy.

Genes:
- E5F05_09060: DUF1211 domain-containing protein [K24915]
- E5F05_01150: alpha-L-fucosidase [K01206; EC 3.2.1.51]
- E5F05_13180: glycoside hydrolase [K12373; EC 3.2.1.52]
- E5F05_01590: hypothetical protein [K01186; EC 3.2.1.18]
